Organism: Magnolia biondii
Source: MapMan bin assignment (PLAZA 5.0)

Subgroup 1 (4):
MBI01_g12911_MAGBIO, MBI05_g12104_MAGBIO, MBI08_g29458_MAGBIO, MBI08_g37187_MAGBIO

Subgroup 2 (6):
MBI03_g43894_MAGBIO, MBI06_g08609_MAGBIO, MBI06_g45398_MAGBIO, MBI07_g09560_MAGBIO, MBI15_g40302_MAGBIO, MBI17_g23517_MAGBIO

MapMan bin: Protein modification > phosphorylation > TKL protein kinase superfamily > LRR-VI protein kinase families
Identifier: 18.4.1.6
Parent bin: Protein modification > phosphorylation > TKL protein kinase superfamily
Child terms with annotated genes: Protein modification > phosphorylation > TKL protein kinase superfamily > LRR-VI protein kinase families > protein kinase (LRR-VI-1) (4); Protein modification > phosphorylation > TKL protein kinase superfamily > LRR-VI protein kinase families > protein kinase (LRR-VI-2) (6)
